Target: Phka2
Organism: Mus musculus (translated from human by orthology)
Identifier: Q8BWJ3
Protein name: Phosphorylase b kinase regulatory subunit alpha, liver isoform

Regulation collected from pathway and interaction resources:
- Prkaca (cAMP-dependent protein kinase catalytic subunit alpha) inhibits (majority of sources) or activates Phka2 [Cui2007, SIGNOR, Wang; PMID 10487978]
- Prkacb (cAMP-dependent protein kinase catalytic subunit beta) inhibits Phka2 [SIGNOR; PMID 10487978]
- Signalling regulators without a cited paper, each inhibits Phka2: Ppp1ca, Ppp1cb, Ppp1cc, Ppp1r3a, Ppp1r3b, Ppp1r3c, Ppp1r3d [Wang]
- Binding partners, no direction known: Calm1 [HINT, Wang; PMID 33961781, 35271311]; Phkb [HINT, HuRI; PMID 33961781]; Smad9 [HPRD, SPIKE; PMID 15231748]